# Protein biosynthesis > ribosome biogenesis > rRNA biosynthesis > post-transcriptional rRNA modification > methylation > C/D small nucleolar ribonucleoprotein (snoRNP) rRNA methylation complex > methyltransferase component Nop1/fibrillarin

Organism: Arabidopsis thaliana
Source: MapMan bin assignment (PLAZA 5.0)

Genes assigned to this bin (3):
- FIB1 (fibrillarin 1)
- AT5G52490 (Fibrillarin family protein)
- FIB2 (fibrillarin 2)

Identifier: 17.1.1.2.1.5.1
Parent bin: Protein biosynthesis > ribosome biogenesis > rRNA biosynthesis > post-transcriptional rRNA modification > methylation > C/D small nucleolar ribonucleoprotein (snoRNP) rRNA methylation complex
